Organism: Physcomitrium patens
Source: MapMan bin assignment (MapMan store resource 542)

Genes assigned to this bin (1):
- pp3c4_19910v3.1

MapMan bin: Protein modification > cysteine disulfide formation > endoplasmic reticulum > protein disulfide isomerase (PDI-S)
Identifier: 18.12.1.6
Parent bin: Protein modification > cysteine disulfide formation > endoplasmic reticulum
